Organism: Geosporobacter subterraneus DSM 17957. Proteins placed by automatic annotation (unreviewed entries).

Sub-pathway: (S)-dihydroorotate from bicarbonate
Step 1 of 3: carbamoyl-phosphate synthase (glutamine-hydrolyzing) (EC 6.3.5.5); glutaminase (EC 3.5.1.2). Genes: carA (SAMN02745975_02056, A0A1M6J659)
  hydrogencarbonate + L-glutamine + 2 ATP + H2O = carbamoyl phosphate + L-glutamate + 2 ADP + phosphate + 2 H(+) [RHEA:18633]
  L-glutamine + H2O = L-glutamate + NH4(+) [RHEA:15889]
Step 1 of 3: carbamoyl-phosphate synthase (glutamine-hydrolyzing) (EC 6.3.5.5); carbamoyl-phosphate synthase (ammonia) (EC 6.3.4.16). Genes: carB (SAMN02745975_02057, A0A1M6J6C2)
  hydrogencarbonate + L-glutamine + 2 ATP + H2O = carbamoyl phosphate + L-glutamate + 2 ADP + phosphate + 2 H(+) [RHEA:18633]
  hydrogencarbonate + NH4(+) + 2 ATP = carbamoyl phosphate + 2 ADP + phosphate + 2 H(+) [RHEA:18029]
Step 2 of 3: aspartate carbamoyltransferase (EC 2.1.3.2). Genes: pyrB (SAMN02745975_02717, A0A1M6LMQ5)
  carbamoyl phosphate + L-aspartate = N-carbamoyl-L-aspartate + phosphate + H(+) [RHEA:20013]
Step 3 of 3: dihydroorotase (EC 3.5.2.3). Genes: pyrC (SAMN02745975_02606, A0A1M6L8P1)
  (S)-dihydroorotate + H2O = N-carbamoyl-L-aspartate + H(+) [RHEA:24296]

Sub-pathway: orotate from (S)-dihydroorotate (NAD(+) route)
Step 1 of 1: dihydroorotate dehydrogenase (NAD(+)) (EC 1.3.1.14). Genes: pyrD (SAMN02745975_02711, A0A1M6LMQ0)
  (S)-dihydroorotate + NAD(+) = orotate + NADH + H(+) [RHEA:13513]
  (S)-dihydroorotate + A = orotate + AH2 [RHEA:18073]

Sub-pathway: UMP from orotate
Step 1 of 2: orotate phosphoribosyltransferase (EC 2.4.2.10). Genes: pyrE (SAMN02745975_02948, A0A1M6MD96)
  orotidine 5'-phosphate + diphosphate = orotate + 5-phospho-alpha-D-ribose 1-diphosphate [RHEA:10380]
Step 2 of 2: orotidine-5'-phosphate decarboxylase (EC 4.1.1.23). Genes: pyrF (SAMN02745975_02713, A0A1M6LMQ1)
  orotidine 5'-phosphate + H(+) = UMP + CO2 [RHEA:11596]

Not placed at a step:
Other members. Genes: pyrK (SAMN02745975_02712, A0A1M6LMM6)

Pathway: UMP biosynthesis via de novo pathway (pyrimidine metabolism) in Geosporobacter subterraneus DSM 17957.
